Tetrahydrofolate biosynthesis in Pseudidiomarina aquimaris

Class: Cofactor biosynthesis. Proteins placed by automatic annotation (unreviewed entries).

Sub-pathway: 2-amino-4-hydroxy-6-hydroxymethyl-7,8-dihydropteridine diphosphate from 7,8-dihydroneopterin triphosphate
Step 3 of 4: dihydroneopterin aldolase (EC 4.1.2.25); 7,8-dihydroneopterin epimerase (EC 5.1.99.8). Genes: folB (CWE21_04650, A0A432XIS5)
  7,8-dihydroneopterin = 6-hydroxymethyl-7,8-dihydropterin + glycolaldehyde [RHEA:10540]
  7,8-dihydroneopterin = 7,8-dihydromonapterin [RHEA:45328]

Sub-pathway: 7,8-dihydrofolate from 2-amino-4-hydroxy-6-hydroxymethyl-7,8-dihydropteridine diphosphate and 4-aminobenzoate
Step 1 of 2: dihydropteroate synthase (EC 2.5.1.15). Genes: folP (CWE21_07960, A0A432XGS4)
  (7,8-dihydropterin-6-yl)methyl diphosphate + 4-aminobenzoate = 7,8-dihydropteroate + diphosphate [RHEA:19949]
Step 2 of 2: tetrahydrofolate synthase (EC 6.3.2.17); dihydrofolate synthase (EC 6.3.2.12). Genes: CWE21_07660 (A0A432XGG7)
  (6S)-5,6,7,8-tetrahydrofolyl-(gamma-L-Glu)(n) + L-glutamate + ATP = (6S)-5,6,7,8-tetrahydrofolyl-(gamma-L-Glu)(n+1) + ADP + phosphate + H(+) [RHEA:10580]
  7,8-dihydropteroate + L-glutamate + ATP = 7,8-dihydrofolate + ADP + phosphate + H(+) [RHEA:23584]
  10-formyltetrahydrofolyl-(gamma-L-Glu)(n) + L-glutamate + ATP = 10-formyltetrahydrofolyl-(gamma-L-Glu)(n+1) + ADP + phosphate + H(+) [RHEA:51904]
  (6R)-5,10-methylenetetrahydrofolyl-(gamma-L-Glu)(n) + L-glutamate + ATP = (6R)-5,10-methylenetetrahydrofolyl-(gamma-L-Glu)(n+1) + ADP + phosphate + H(+) [RHEA:51912]

Sub-pathway: 5,6,7,8-tetrahydrofolate from 7,8-dihydrofolate
Step 1 of 1: dihydrofolate reductase (EC 1.5.1.3). Genes: CWE21_03165 (A0A432XN42)
  (6S)-5,6,7,8-tetrahydrofolate + NADP(+) = 7,8-dihydrofolate + NADPH + H(+) [RHEA:15009]

Not placed at a step:
Other members. Genes: folK (CWE21_08330, A0A432XF54), folK (CWE21_04655, A0A432XIZ0), CWE21_05665 (A0A432XJP4)
